# Purine metabolism - Lutra lutra (Eurasian river otter)
KEGG pathway llv00230
Organism: Lutra lutra (Eurasian river otter) (Eukaryotes > Animals > Mammals > Carnivora)
Derived from the reference map by orthology, which does not show that the pathway is active here.
Class: Metabolism > Nucleotide metabolism

De novo purine biosynthesis, PRPP + glutamine => IMP (module M00048, complete in this genome)
(1) 5-Phospho-alpha-D-ribose 1-diphosphate + L-Glutamine => 5-Phosphoribosylamine. 5-Phosphoribosylamine + Diphosphate + L-Glutamate <=> L-Glutamine + 5-Phospho-alpha-D-ribose 1-diphosphate + H2O (R01072, EC 2.4.2.14). Catalysed by amidophosphoribosyltransferase: PPAT (125093750).
(2) 5-Phosphoribosylamine => 5'-Phosphoribosylglycinamide. ATP + 5-Phosphoribosylamine + Glycine <=> ADP + Orthophosphate + 5'-Phosphoribosylglycinamide (R04144, EC 6.3.4.13). Catalysed by phosphoribosylamine--glycine ligase / phosphoribosylglycinamide formyltransferase / phosphoribosylformylglycinamidine cyclo-ligase: GART (125094922).
(3) 5'-Phosphoribosylglycinamide => 5'-Phosphoribosyl-N-formylglycinamide. 10-Formyltetrahydrofolate + 5'-Phosphoribosylglycinamide <=> Tetrahydrofolate + 5'-Phosphoribosyl-N-formylglycinamide (R04325, EC 2.1.2.2). Catalysed by phosphoribosylamine--glycine ligase / phosphoribosylglycinamide formyltransferase / phosphoribosylformylglycinamidine cyclo-ligase: GART.
(4) 5'-Phosphoribosyl-N-formylglycinamide => 2-(Formamido)-N1-(5'-phosphoribosyl)acetamidine. ATP + 5'-Phosphoribosyl-N-formylglycinamide + L-Glutamine + H2O <=> ADP + Orthophosphate + 2-(Formamido)-N1-(5'-phosphoribosyl)acetamidine + L-Glutamate (R04463, EC 6.3.5.3). Catalysed by phosphoribosylformylglycinamidine synthase: PFAS (125087454).
(5) 2-(Formamido)-N1-(5'-phosphoribosyl)acetamidine => Aminoimidazole ribotide. ATP + 2-(Formamido)-N1-(5'-phosphoribosyl)acetamidine <=> ADP + Orthophosphate + Aminoimidazole ribotide (R04208, EC 6.3.3.1). Catalysed by phosphoribosylamine--glycine ligase / phosphoribosylglycinamide formyltransferase / phosphoribosylformylglycinamidine cyclo-ligase: GART.
(6) Aminoimidazole ribotide => 5-Carboxyamino-1-(5-phospho-D-ribosyl)imidazole. Reaction R07404. No gene is listed for this step.
(7) 5-Carboxyamino-1-(5-phospho-D-ribosyl)imidazole <=> 1-(5-Phospho-D-ribosyl)-5-amino-4-imidazolecarboxylate. Reaction R07405. No gene is listed for this step.
- Alternative to steps 6-7: Aminoimidazole ribotide <=> 1-(5-Phospho-D-ribosyl)-5-amino-4-imidazolecarboxylate. 1-(5-Phospho-D-ribosyl)-5-amino-4-imidazolecarboxylate <=> Aminoimidazole ribotide + CO2 (R04209, EC 4.1.1.21). Catalysed by phosphoribosylaminoimidazole carboxylase / phosphoribosylaminoimidazole-succinocarboxamide synthase: PAICS (125093749).
(8) 1-(5-Phospho-D-ribosyl)-5-amino-4-imidazolecarboxylate <=> 1-(5'-Phosphoribosyl)-5-amino-4-(N-succinocarboxamide)-imidazole. ATP + 1-(5-Phospho-D-ribosyl)-5-amino-4-imidazolecarboxylate + L-Aspartate <=> ADP + Orthophosphate + 1-(5'-Phosphoribosyl)-5-amino-4-(N-succinocarboxamide)-imidazole (R04591, EC 6.3.2.6). Catalysed by phosphoribosylaminoimidazole carboxylase / phosphoribosylaminoimidazole-succinocarboxamide synthase: PAICS.
(9) 1-(5'-Phosphoribosyl)-5-amino-4-(N-succinocarboxamide)-imidazole <=> 1-(5'-Phosphoribosyl)-5-amino-4-imidazolecarboxamide. 1-(5'-Phosphoribosyl)-5-amino-4-(N-succinocarboxamide)-imidazole <=> Fumarate + 1-(5'-Phosphoribosyl)-5-amino-4-imidazolecarboxamide (R04559, EC 4.3.2.2). Catalysed by adenylosuccinate lyase: 125102611, ADSL (125107340).
(10) 1-(5'-Phosphoribosyl)-5-amino-4-imidazolecarboxamide => 1-(5'-Phosphoribosyl)-5-formamido-4-imidazolecarboxamide. 10-Formyltetrahydrofolate + 1-(5'-Phosphoribosyl)-5-amino-4-imidazolecarboxamide <=> Tetrahydrofolate + 1-(5'-Phosphoribosyl)-5-formamido-4-imidazolecarboxamide (R04560, EC 2.1.2.3). Catalysed by phosphoribosylaminoimidazolecarboxamide formyltransferase / IMP cyclohydrolase: ATIC (125095291).
(11) 1-(5'-Phosphoribosyl)-5-formamido-4-imidazolecarboxamide <=> IMP. IMP + H2O <=> 1-(5'-Phosphoribosyl)-5-formamido-4-imidazolecarboxamide (R01127, EC 3.5.4.10). Catalysed by phosphoribosylaminoimidazolecarboxamide formyltransferase / IMP cyclohydrolase: ATIC.

Adenine ribonucleotide degradation, AMP => Urate (module M00958, complete in this genome)
(1) AMP => IMP. AMP + H2O <=> IMP + Ammonia (R00181, EC 3.5.4.6). Catalysed by AMP deaminase: AMPD3 (125079575), AMPD2 (125097763), AMPD1 (125097984).
(2) IMP => Inosine. IMP + H2O <=> Inosine + Orthophosphate (R01126, EC 3.1.3.5). Catalysed by 5'-nucleotidase: NT5C2 (125085192), NT5C (125087220), NT5M (125087972), NT5C1A (125098447), NT5C1B (125109524); 5'-nucleotidase: NT5E (125101745).
(3) From the substrate of step 1: AMP => Adenosine. AMP + H2O <=> Adenosine + Orthophosphate (R00183, EC 3.1.3.5). Catalysed by 5'-nucleotidase: NT5C2, NT5C, NT5M, NT5C1A, NT5C1B; 5'-nucleotidase: NT5E.
(4) Adenosine => Inosine. Adenosine + H2O <=> Inosine + Ammonia (R01560, EC 3.5.4.4). Catalysed by adenosine deaminase: ADA (125108716); purine-nucleoside/S-methyl-5'-thioadenosine phosphorylase / adenosine deaminase: LACC1 (125096474); adenosine deaminase CECR1: ADA2 (125107431).
(5) Inosine <=> Hypoxanthine. Inosine + Orthophosphate <=> Hypoxanthine + alpha-D-Ribose 1-phosphate (R01863, EC 2.4.2.1). Catalysed by purine-nucleoside phosphorylase: PNP (125103917); purine-nucleoside/S-methyl-5'-thioadenosine phosphorylase / adenosine deaminase: LACC1.
(6) Hypoxanthine => Xanthine. Hypoxanthine + NAD+ + H2O <=> Xanthine + NADH + H+ (R01768, EC 1.17.1.4). Catalysed by xanthine dehydrogenase/oxidase: XDH (125108404). Alternatively: Hypoxanthine + Oxygen + H2O <=> Xanthine + Hydrogen peroxide (R01769, EC 1.17.3.2). Catalysed by xanthine dehydrogenase/oxidase: XDH.
(7) Xanthine => Urate. Xanthine + NAD+ + H2O <=> Urate + NADH + H+ (R02103, EC 1.17.1.4). Catalysed by xanthine dehydrogenase/oxidase: XDH. Alternatively: Xanthine + H2O + Oxygen <=> Urate + Hydrogen peroxide (R02107, EC 1.17.3.2). Catalysed by xanthine dehydrogenase/oxidase: XDH.

Adenine ribonucleotide biosynthesis, IMP => ADP,ATP (module M00049, complete in this genome)
(1) IMP => N6-(1,2-Dicarboxyethyl)-AMP. GTP + IMP + L-Aspartate <=> GDP + Orthophosphate + N6-(1,2-Dicarboxyethyl)-AMP (R01135, EC 6.3.4.4). Catalysed by adenylosuccinate synthase: ADSS2 (125085967), ADSS1 (125103689).
(2) N6-(1,2-Dicarboxyethyl)-AMP => AMP. N6-(1,2-Dicarboxyethyl)-AMP <=> Fumarate + AMP (R01083, EC 4.3.2.2). Catalysed by adenylosuccinate lyase: 125102611, ADSL.
(3) AMP <=> ADP. ATP + AMP <=> 2 ADP (R00127, EC 2.7.4.3). Catalysed by adenylate kinase: AK8 (125083474), AK1 (125083852), 125088391, AK4 (125097482), AK2 (125098137), AK5 (125098198), 125098723, AK7 (125105170); adenylate kinase: AK6 (125099945); adenylate/nucleoside-diphosphate kinase: AK9 (125102460). Alternatively: Nucleoside triphosphate + AMP <=> NDP + ADP (R00333, EC 2.7.4.10). Catalysed by nucleoside-triphosphate--adenylate kinase: AK3 (125083911).
(4) ADP <=> ATP. ATP + NDP <=> ADP + Nucleoside triphosphate (R00331, EC 2.7.4.6). Catalysed by nucleoside-diphosphate kinase: NME6 (125080817), NME7 (125085443), NME2 (125087455), NME1 (125087456), NME4 (125091065), 125093598, 125095999; adenylate/nucleoside-diphosphate kinase: AK9.

Guanine ribonucleotide biosynthesis, IMP => GDP,GTP (module M00050, complete in this genome)
(1) IMP => Xanthosine 5'-phosphate. IMP + NAD+ + H2O <=> Xanthosine 5'-phosphate + NADH + H+ (R01130, EC 1.1.1.205). Catalysed by IMP dehydrogenase: IMPDH2 (125080542), IMPDH1 (125081122).
(2) Xanthosine 5'-phosphate => GMP. ATP + Xanthosine 5'-phosphate + Ammonia <=> AMP + Diphosphate + GMP (R01230, EC 6.3.5.2). Catalysed by GMP synthase (glutamine-hydrolysing): GMPS (125099208). Alternatively: ATP + Xanthosine 5'-phosphate + L-Glutamine + H2O <=> AMP + Diphosphate + GMP + L-Glutamate (R01231, EC 6.3.5.2). Catalysed by GMP synthase (glutamine-hydrolysing): GMPS.
(3) GMP <=> GDP. ATP + GMP <=> ADP + GDP (R00332, EC 2.7.4.8). Catalysed by guanylate kinase: GUK1 (125099722).
(4) GDP <=> GTP. ATP + GDP <=> ADP + GTP (R00330, EC 2.7.4.6). Catalysed by nucleoside-diphosphate kinase: NME6, NME7, NME2, NME1, NME4, 125093598, 125095999; adenylate/nucleoside-diphosphate kinase: AK9.

Guanine ribonucleotide degradation, GMP => Urate (module M00959, complete in this genome)
(1) GMP => Guanosine. GMP + H2O <=> Guanosine + Orthophosphate (R01227, EC 3.1.3.5). Catalysed by 5'-nucleotidase: NT5C2, NT5C, NT5M, NT5C1A, NT5C1B; 5'-nucleotidase: NT5E.
(2) Guanosine <=> Guanine. Guanosine + Orthophosphate <=> Guanine + alpha-D-Ribose 1-phosphate (R02147, EC 2.4.2.1). Catalysed by purine-nucleoside phosphorylase: PNP; purine-nucleoside/S-methyl-5'-thioadenosine phosphorylase / adenosine deaminase: LACC1.
(3) Guanine => Xanthine. Guanine + H2O <=> Xanthine + Ammonia (R01676, EC 3.5.4.3). Catalysed by guanine deaminase: GDA (125083308).
(4) Xanthine => Urate. Reaction R02103 (XDH), as in step 7 of module M00958. Alternatively: Reaction R02107 (XDH), as in step 7 of module M00958.

Deoxyribonucleotide biosynthesis, ADP/GDP/CDP/UDP => dATP/dGTP/dCTP/dUTP (module M00053, complete in this genome)
(1) ADP => dADP. dADP + Thioredoxin disulfide + H2O <=> Thioredoxin + ADP (R02017, EC 1.17.4.1). Catalysed by ribonucleoside-diphosphate reductase subunit M1: RRM1 (125078953); ribonucleoside-diphosphate reductase subunit M2: 125094748, RRM2B (125098538), RRM2 (125108725).
(2) dADP <=> dATP. ATP + dADP <=> ADP + dATP (R01137, EC 2.7.4.6). Catalysed by nucleoside-diphosphate kinase: NME6, NME7, NME2, NME1, NME4, 125093598, 125095999; adenylate/nucleoside-diphosphate kinase: AK9.
(3) New starting compound: GDP => dGDP. dGDP + Thioredoxin disulfide + H2O <=> GDP + Thioredoxin (R02019, EC 1.17.4.1). Catalysed by ribonucleoside-diphosphate reductase subunit M1: RRM1; ribonucleoside-diphosphate reductase subunit M2: 125094748, RRM2B, RRM2.
(4) dGDP <=> dGTP. ATP + dGDP <=> ADP + dGTP (R01857, EC 2.7.4.6). Catalysed by nucleoside-diphosphate kinase: NME6, NME7, NME2, NME1, NME4, 125093598, 125095999; adenylate/nucleoside-diphosphate kinase: AK9.
(5) New starting compound: CDP => dCDP. dCDP + Thioredoxin disulfide + H2O <=> Thioredoxin + CDP (R02024, EC 1.17.4.1). Catalysed by ribonucleoside-diphosphate reductase subunit M1: RRM1; ribonucleoside-diphosphate reductase subunit M2: 125094748, RRM2B, RRM2.
(6) dCDP => dCTP. ATP + dCDP <=> ADP + dCTP (R02326, EC 2.7.4.6). Catalysed by nucleoside-diphosphate kinase: NME6, NME7, NME2, NME1, NME4, 125093598, 125095999; adenylate/nucleoside-diphosphate kinase: AK9.
(7) New starting compound: UDP => dUDP. dUDP + Thioredoxin disulfide + H2O <=> Thioredoxin + UDP (R02018, EC 1.17.4.1). Catalysed by ribonucleoside-diphosphate reductase subunit M1: RRM1; ribonucleoside-diphosphate reductase subunit M2: 125094748, RRM2B, RRM2.
(8) dUDP => dUTP. ATP + dUDP <=> ADP + dUTP (R02331, EC 2.7.4.6). Catalysed by nucleoside-diphosphate kinase: NME6, NME7, NME2, NME1, NME4, 125093598, 125095999; adenylate/nucleoside-diphosphate kinase: AK9.

Purine degradation, xanthine => urea (module M00546, partly present)
(1) Xanthine => Urate. Reaction R02103 (XDH), as in step 7 of module M00958. Alternatively: Reaction R02107 (XDH), as in step 7 of module M00958.
(2) Urate => 5-Hydroxyisourate. Urate + Oxygen + H2O <=> 5-Hydroxyisourate + Hydrogen peroxide (R02106, EC 1.7.3.3). Catalysed by urate oxidase: 125098225.
(3) 5-Hydroxyisourate => 5-Hydroxy-2-oxo-4-ureido-2,5-dihydro-1H-imidazole-5-carboxylate. Reaction R06601. No gene is listed for this step.
(4) 5-Hydroxy-2-oxo-4-ureido-2,5-dihydro-1H-imidazole-5-carboxylate => (S)-Allantoin. 5-Hydroxy-2-oxo-4-ureido-2,5-dihydro-1H-imidazole-5-carboxylate <=> (S)-Allantoin + CO2 (R06604, EC 4.1.1.97). Catalysed by 2-oxo-4-hydroxy-4-carboxy-5-ureidoimidazoline decarboxylase: URAD (125096353).
(5) (S)-Allantoin <=> Allantoate. Reaction R02425. No gene is listed for this step.
(6) Allantoate <=> Urea. Allantoate + H2O <=> (S)-Ureidoglycolate + Urea (R02422, EC 3.5.3.4). Catalysed by allantoicase: ALLC (125109542).

Further reactions
- D-Ribose 5-phosphate => 5-Phospho-alpha-D-ribose 1-diphosphate. ATP + D-Ribose 5-phosphate <=> AMP + 5-Phospho-alpha-D-ribose 1-diphosphate (R01049, EC 2.7.6.1). Catalysed by ribose-phosphate pyrophosphokinase: PRPS1L1 (125081107), PRPS2 (125091846), PRPS1 (125092014).
- 1-(5'-Phosphoribosyl)-5-amino-4-imidazolecarboxamide <=> 5-Amino-4-imidazolecarboxyamide. 1-(5'-Phosphoribosyl)-5-amino-4-imidazolecarboxamide + Diphosphate <=> 5-Amino-4-imidazolecarboxyamide + 5-Phospho-alpha-D-ribose 1-diphosphate (R04378, EC 2.4.2.7). Catalysed by adenine phosphoribosyltransferase: APRT (125088747).
- Hypoxanthine => IMP. IMP + Diphosphate <=> Hypoxanthine + 5-Phospho-alpha-D-ribose 1-diphosphate (R01132, EC 2.4.2.8). Catalysed by hypoxanthine phosphoribosyltransferase: 125083231, HPRT1 (125092061).
- Adenine <=> Deoxyadenosine. Deoxyadenosine + Orthophosphate <=> Adenine + 2-Deoxy-D-ribose 1-phosphate (R02557, EC 2.4.2.1). Catalysed by purine-nucleoside phosphorylase: PNP.
- Deoxyadenosine => dAMP. ATP + Deoxyadenosine <=> ADP + dAMP (R02089, EC 2.7.1.76). Catalysed by deoxycitidine/deoxyadenosine/deoxyguanosine kinase: DCK (125093802).
- dAMP <=> dADP. ATP + dAMP <=> ADP + dADP (R01547, EC 2.7.4.3). Catalysed by adenylate kinase: AK8, AK1, 125088391, AK4, AK2, AK5, 125098723, AK7; adenylate kinase: AK6; adenylate/nucleoside-diphosphate kinase: AK9.
- dAMP <=> Deoxyadenosine. dAMP + H2O <=> Deoxyadenosine + Orthophosphate (R02088, EC 3.1.3.5, 3.1.3.89). Catalysed by 5'-nucleotidase: NT5C2, NT5C, NT5M, NT5C1A, NT5C1B; 5'-deoxynucleotidase: HDDC2 (125102409); 5'-nucleotidase: NT5E.
- Deoxyadenosine => Deoxyinosine. Deoxyadenosine + H2O <=> Deoxyinosine + Ammonia (R02556, EC 3.5.4.4). Catalysed by adenosine deaminase: ADA; adenosine deaminase CECR1: ADA2.
- Deoxyinosine <=> Hypoxanthine. Deoxyinosine + Orthophosphate <=> Hypoxanthine + 2-Deoxy-D-ribose 1-phosphate (R02748, EC 2.4.2.1). Catalysed by purine-nucleoside phosphorylase: PNP.
- Adenine => 8-Hydroxyadenine. Adenine + NAD+ + H2O <=> 8-Hydroxyadenine + NADH + H+ (R12987, EC 1.17.1.4). Catalysed by xanthine dehydrogenase/oxidase: XDH.
- 8-Hydroxyadenine => 2,8-Dihydroxyadenine. 8-Hydroxyadenine + NAD+ + H2O <=> 2,8-Dihydroxyadenine + NADH + H+ (R12988, EC 1.17.1.4). Catalysed by xanthine dehydrogenase/oxidase: XDH.
- 8-Hydroxyadenine => 2,8-Dihydroxyadenine. 8-Hydroxyadenine + H2O + Oxygen <=> 2,8-Dihydroxyadenine + Hydrogen peroxide (R12990, EC 1.17.3.2). Catalysed by xanthine dehydrogenase/oxidase: XDH.
- Adenine => 8-Hydroxyadenine. Adenine + H2O + Oxygen <=> 8-Hydroxyadenine + Hydrogen peroxide (R12989, EC 1.17.3.2). Catalysed by xanthine dehydrogenase/oxidase: XDH.
- AMP <=> Adenine. AMP + Diphosphate <=> Adenine + 5-Phospho-alpha-D-ribose 1-diphosphate (R00190, EC 2.4.2.7). Catalysed by adenine phosphoribosyltransferase: APRT.
- Adenosine <=> AMP. ATP + Adenosine <=> ADP + AMP (R00185, EC 2.7.1.20). Catalysed by adenosine kinase: ADK (125084518).
- Adenosine <=> Adenine. Adenosine + Orthophosphate <=> Adenine + alpha-D-Ribose 1-phosphate (R01561, EC 2.4.2.1). Catalysed by purine-nucleoside phosphorylase: PNP; purine-nucleoside/S-methyl-5'-thioadenosine phosphorylase / adenosine deaminase: LACC1.
- Xanthine => Xanthosine 5'-phosphate. Xanthosine 5'-phosphate + Diphosphate <=> Xanthine + 5-Phospho-alpha-D-ribose 1-diphosphate (R02142, EC 2.4.2.8). Catalysed by hypoxanthine phosphoribosyltransferase: 125083231, HPRT1.
- Xanthosine 5'-phosphate => Xanthosine. Xanthosine 5'-phosphate + H2O <=> Xanthosine + Orthophosphate (R02719, EC 3.1.3.5). Catalysed by 5'-nucleotidase: NT5C2, NT5C, NT5M, NT5C1A, NT5C1B; 5'-nucleotidase: NT5E.
- Xanthosine <=> Xanthine. Xanthosine + Orthophosphate <=> Xanthine + alpha-D-Ribose 1-phosphate (R02297, EC 2.4.2.1). Catalysed by purine-nucleoside phosphorylase: PNP.
- ADP => AMP. ADP + H2O <=> AMP + Orthophosphate (R00122, EC 3.6.1.5). Catalysed by apyrase: ENTPD8 (125083779), ENTPD1 (125084557), ENTPD3 (125106160).
- P1,P4-Bis(5'-adenosyl)tetraphosphate => ATP. P1,P4-Bis(5'-adenosyl)tetraphosphate + H2O <=> ATP + AMP (R00184, EC 3.6.1.17). Catalysed by bis(5'-nucleosidyl)-tetraphosphatase: NUDT2 (125083967).
- ATP => ADP. ATP + H2O <=> ADP + Orthophosphate (R00086, EC 3.6.1.15, 3.6.1.5, 3.6.1.-). Catalysed by adenosinetriphosphatase: ENTPD2 (125083762); apyrase: ENTPD8, ENTPD1, ENTPD3; nucleoside-triphosphatase: NTPCR (125084625).
- ATP => AMP. ATP + H2O <=> AMP + Diphosphate (R00087, EC 3.6.1.9). Catalysed by ectonucleotide pyrophosphatase/phosphodiesterase family member 1/3: ENPP1 (125102454), ENPP3 (125102873).
- ATP => 3',5'-Cyclic AMP. ATP <=> 3',5'-Cyclic AMP + Diphosphate (R00089, EC 4.6.1.1). Catalysed by adenylate cyclase 1: ADCY1 (125081029); adenylate cyclase 2: ADCY2 (125099871); adenylate cyclase 3: ADCY3 (125108687); adenylate cyclase 4: ADCY4 (125104720); adenylate cyclase 5: ADCY5 (125103305); adenylate cyclase 6: ADCY6 (125106490); adenylate cyclase 7: ADCY7 (125088705); adenylate cyclase 8: ADCY8 (125098951); adenylate cyclase 9: ADCY9 (125091072); adenylate cyclase 10: ADCY10 (125086085), 125102710.
- 3',5'-Cyclic AMP => AMP. 3',5'-Cyclic AMP + H2O <=> AMP (R00191, EC 3.1.4.17, 3.1.4.53). Catalysed by cAMP-specific phosphodiesterase 4: PDE4C (125082160), PDE4A (125084852), PDE4B (125097769), PDE4D (125099735); cGMP-inhibited 3',5'-cyclic phosphodiesterase B: PDE3B (125078327); dual 3',5'-cyclic-AMP and -GMP phosphodiesterase 11: PDE11A (125095787); calcium/calmodulin-dependent 3',5'-cyclic nucleotide phosphodiesterase: PDE1C (125080751), PDE1A (125095824), PDE1B (125107074); cGMP-dependent 3',5'-cyclic phosphodiesterase: PDE2A (125078353); high affinity cAMP-specific 3',5'-cyclic phosphodiesterase 7: PDE7A (125097127), PDE7B (125102184); high affinity cAMP-specific and IBMX-insensitive 3',5'-cyclic phosphodiesterase 8: PDE8B (125100123), PDE8A (125103636); cAMP and cAMP-inhibited cGMP 3',5'-cyclic phosphodiesterase 10: PDE10A (125102908); cGMP-inhibited 3',5'-cyclic phosphodiesterase A: PDE3A (125107039).
- GMP => IMP. IMP + Ammonia + NADP+ <=> GMP + NADPH + H+ (R01134, EC 1.7.1.7). Catalysed by GMP reductase: GMPR (125103283), GMPR2 (125104319).
- Guanine => GMP. GMP + Diphosphate <=> Guanine + 5-Phospho-alpha-D-ribose 1-diphosphate (R01229, EC 2.4.2.8). Catalysed by hypoxanthine phosphoribosyltransferase: 125083231, HPRT1.
- GDP => GMP. GDP + H2O <=> GMP + Orthophosphate (R00328, EC 3.6.1.5, 3.6.1.6). Catalysed by apyrase: ENTPD8, ENTPD1, ENTPD3; ectonucleoside triphosphate diphosphohydrolase 5/6: ENTPD5 (125105686), ENTPD6 (125108428); ectonucleoside triphosphate diphosphohydrolase 4: ENTPD4 (125092875).
- dGTP => dGMP. dGTP + H2O <=> dGMP + Diphosphate (R01855, EC 3.6.1.-). Catalysed by XTP/dITP diphosphohydrolase: ITPA (125109426).
- dGMP <=> Deoxyguanosine. dGMP + H2O <=> Deoxyguanosine + Orthophosphate (R01968, EC 3.1.3.5, 3.1.3.89). Catalysed by 5'-nucleotidase: NT5C2, NT5C, NT5M, NT5C1A, NT5C1B; 5'-deoxynucleotidase: HDDC2; 5'-nucleotidase: NT5E.
- Deoxyguanosine <=> dGMP. ATP + Deoxyguanosine <=> ADP + dGMP (R01967, EC 2.7.1.113). Catalysed by deoxycitidine/deoxyadenosine/deoxyguanosine kinase: DCK; deoxyguanosine kinase: DGUOK (125109365).
- dGMP <=> dGDP. ATP + dGMP <=> ADP + dGDP (R02090, EC 2.7.4.8). Catalysed by guanylate kinase: GUK1.
- N6-Succino-2-amino-2'-deoxyadenylate => dZMP. N6-Succino-2-amino-2'-deoxyadenylate <=> dZMP + Fumarate (R12851, EC 4.3.2.2). Catalysed by adenylosuccinate lyase: 125102611, ADSL.
- dZMP => dZDP. dZMP + ATP <=> dZDP + ADP (R12852, EC 2.7.4.8). Catalysed by guanylate kinase: GUK1.
- dZDP => dZTP. dZDP + ATP <=> dZTP + ADP (R12853, EC 2.7.4.6). Catalysed by nucleoside-diphosphate kinase: NME6, NME7, NME2, NME1, NME4, 125093598, 125095999.
- Deoxyguanosine <=> Guanine. Deoxyguanosine + Orthophosphate <=> Guanine + 2-Deoxy-D-ribose 1-phosphate (R01969, EC 2.4.2.1). Catalysed by purine-nucleoside phosphorylase: PNP.
- GTP => GDP. GTP + H2O <=> GDP + Orthophosphate (R00335, EC 3.6.1.5). Catalysed by apyrase: ENTPD8, ENTPD1, ENTPD3.
- GTP => GMP. GTP + H2O <=> GMP + Diphosphate (R00426, EC 3.6.1.9). Catalysed by ectonucleotide pyrophosphatase/phosphodiesterase family member 1/3: ENPP1, ENPP3.
- Guanosine 3'-diphosphate 5'-triphosphate <=> Guanosine 3',5'-bis(diphosphate). Guanosine 3'-diphosphate 5'-triphosphate + H2O <=> Guanosine 3',5'-bis(diphosphate) + Orthophosphate (R03409, EC 3.6.1.11). Catalysed by exopolyphosphatase: PRUNE1 (125097740).
- Guanosine 3',5'-bis(diphosphate) <=> GDP. Guanosine 3',5'-bis(diphosphate) + H2O <=> GDP + Diphosphate (R00336, EC 3.1.7.2). Catalysed by guanosine-3',5'-bis(diphosphate) 3'-pyrophosphohydrolase: HDDC3 (125104123).
- GTP => 3',5'-Cyclic GMP. GTP <=> 3',5'-Cyclic GMP + Diphosphate (R00434, EC 4.6.1.1, 4.6.1.2). Catalysed by adenylate cyclase 1: ADCY1; adenylate cyclase 2: ADCY2; adenylate cyclase 3: ADCY3; adenylate cyclase 4: ADCY4; adenylate cyclase 5: ADCY5; adenylate cyclase 6: ADCY6; adenylate cyclase 7: ADCY7; adenylate cyclase 8: ADCY8; adenylate cyclase 9: ADCY9; adenylate cyclase 10: ADCY10, 125102710; guanylate cyclase soluble subunit alpha: GUCY1A2 (125079988), GUCY1A1 (125093110); guanylate cyclase soluble subunit beta: GUCY1B1 (125093109), 125095361; heat-stable enterotoxin receptor: GUCY2C (125107728); guanylate cyclase 2D/E: 125079706, GUCY2D (125086718); guanylate cyclase 2F: GUCY2F (125091452); atrial natriuretic peptide receptor 1: NPR1 (125085832); atrial natriuretic peptide receptor 2: NPR2 (125083944).
- 3',5'-Cyclic GMP => GMP. 3',5'-Cyclic GMP + H2O <=> GMP (R01234, EC 3.1.4.17, 3.1.4.35). Catalysed by rod cGMP-specific 3',5'-cyclic phosphodiesterase subunit alpha: PDE6A (125100925); cGMP-inhibited 3',5'-cyclic phosphodiesterase B: PDE3B; dual 3',5'-cyclic-AMP and -GMP phosphodiesterase 11: PDE11A; calcium/calmodulin-dependent 3',5'-cyclic nucleotide phosphodiesterase: PDE1C, PDE1A, PDE1B; rod cGMP-specific 3',5'-cyclic phosphodiesterase subunit beta: PDE6B (125094309); cone cGMP-specific 3',5'-cyclic phosphodiesterase subunit alpha': PDE6C (125085115); retinal rod rhodopsin-sensitive cGMP 3',5'-cyclic phosphodiesterase subunit delta: PDE6D (125095206); retinal rod rhodopsin-sensitive cGMP 3',5'-cyclic phosphodiesterase subunit gamma: PDE6G (125087918); retinal cone rhodopsin-sensitive cGMP 3',5'-cyclic phosphodiesterase subunit gamma: PDE6H (125107127); high affinity cGMP-specific 3',5'-cyclic phosphodiesterase 9: PDE9A (125093752); cGMP-specific 3',5'-cyclic phosphodiesterase: PDE5A (125093326); cGMP-dependent 3',5'-cyclic phosphodiesterase: PDE2A; cAMP and cAMP-inhibited cGMP 3',5'-cyclic phosphodiesterase 10: PDE10A; cGMP-inhibited 3',5'-cyclic phosphodiesterase A: PDE3A.
- GTP => P1,P4-Bis(5'-guanosyl) tetraphosphate. P1,P4-Bis(5'-guanosyl) tetraphosphate + H2O <=> GTP + GMP (R01232, EC 3.6.1.17). Catalysed by bis(5'-nucleosidyl)-tetraphosphatase: NUDT2.
- P1,P3-Bis(5'-adenosyl) triphosphate => ADP. P1,P3-Bis(5'-adenosyl) triphosphate + H2O <=> ADP + AMP (R00187, EC 3.6.1.29). Catalysed by bis(5'-adenosyl)-triphosphatase: FHIT (125078277); ectonucleotide pyrophosphatase/phosphodiesterase family member 4: ENPP4 (125102633).
- ITP => IDP. ITP + H2O <=> IDP + Orthophosphate (R00719, EC 3.6.1.5). Catalysed by apyrase: ENTPD8, ENTPD1, ENTPD3.
- IDP <=> ITP. ATP + IDP <=> ADP + ITP (R00722, EC 2.7.4.6). Catalysed by nucleoside-diphosphate kinase: NME6, NME7, NME2, NME1, NME4, 125093598, 125095999; adenylate/nucleoside-diphosphate kinase: AK9.
- ITP => IMP. ITP + H2O <=> IMP + Diphosphate (R00720, EC 3.6.1.66). Catalysed by XTP/dITP diphosphohydrolase: ITPA.
- IDP => IMP. IDP + H2O <=> IMP + Orthophosphate (R00961, EC 3.6.1.5, 3.6.1.6, 3.6.1.64). Catalysed by apyrase: ENTPD8, ENTPD1, ENTPD3; ectonucleoside triphosphate diphosphohydrolase 5/6: ENTPD5, ENTPD6; ectonucleoside triphosphate diphosphohydrolase 4: ENTPD4; U8 snoRNA-decapping enzyme: 125083580, NUDT16 (125104573).
- ADP-ribose => D-Ribose 5-phosphate. ADP-ribose + H2O <=> AMP + D-Ribose 5-phosphate (R01054, EC 3.6.1.13, 3.6.1.53). Catalysed by manganese-dependent ADP-ribose/CDP-alcohol diphosphatase: ADPRM (125087124); ADP-ribose diphosphatase / 8-oxo-dGDP phosphatase / ADP-D-ribose pyrophosphorylase: NUDT5 (125107176); ADP-ribose diphosphatase: NUDT9 (125093150).
- alpha-D-Ribose 1-phosphate <=> D-Ribose 5-phosphate (R01057, EC 5.4.2.2, 5.4.2.7). Catalysed by phosphoglucomutase: PGM1 (125097993), 125100008; phosphoglucomutase / phosphopentomutase: PGM2 (125093626).
- P1,P4-Bis(5'-xanthosyl) tetraphosphate => XTP. P1,P4-Bis(5'-xanthosyl) tetraphosphate + H2O <=> XTP + Xanthosine 5'-phosphate (R02805, EC 3.6.1.17). Catalysed by bis(5'-nucleosidyl)-tetraphosphatase: NUDT2.
- XTP => Xanthosine 5'-phosphate. XTP + H2O <=> Xanthosine 5'-phosphate + Diphosphate (R02720, EC 3.6.1.66). Catalysed by XTP/dITP diphosphohydrolase: ITPA.
- dIDP <=> dITP. ATP + dIDP <=> ADP + dITP (R03530, EC 2.7.4.6). Catalysed by nucleoside-diphosphate kinase: NME6, NME7, NME2, NME1, NME4, 125093598, 125095999; adenylate/nucleoside-diphosphate kinase: AK9.
- dITP => 2'-Deoxyinosine 5'-phosphate. dITP + H2O <=> 2'-Deoxyinosine 5'-phosphate + Diphosphate (R03531, EC 3.6.1.66). Catalysed by XTP/dITP diphosphohydrolase: ITPA.
- dIDP => 2'-Deoxyinosine 5'-phosphate. dIDP + H2O <=> 2'-Deoxyinosine 5'-phosphate + Orthophosphate (R10235, EC 3.6.1.64). Catalysed by U8 snoRNA-decapping enzyme: 125083580, NUDT16.
- Sulfate => Adenylyl sulfate. ATP + Sulfate <=> Diphosphate + Adenylyl sulfate (R00529, EC 2.7.7.4). Catalysed by 3'-phosphoadenosine 5'-phosphosulfate synthase: PAPSS2 (125084449), PAPSS1 (125093257).
- Adenylyl sulfate => 3'-Phosphoadenylyl sulfate. ATP + Adenylyl sulfate <=> ADP + 3'-Phosphoadenylyl sulfate (R00509, EC 2.7.1.25). Catalysed by 3'-phosphoadenosine 5'-phosphosulfate synthase: PAPSS2, PAPSS1.

Modules complete in this genome
- De novo purine biosynthesis, PRPP + glutamine => IMP (M00048)
- Adenine ribonucleotide biosynthesis, IMP => ADP,ATP (M00049)
- Guanine ribonucleotide biosynthesis, IMP => GDP,GTP (M00050)
- Deoxyribonucleotide biosynthesis, ADP/GDP/CDP/UDP => dATP/dGTP/dCTP/dUTP (M00053)
- PRPP biosynthesis, ribose-5P => PRPP (M00005)
- Guanine ribonucleotide degradation, GMP => Urate (M00959)
- Adenine ribonucleotide degradation, AMP => Urate (M00958)
